Organism: Oryza sativa ssp. indica
Source: MapMan bin assignment (PLAZA 5.0)

Phosphomannose isomerase (3):
OsR498G0100091900.01, OsR498G1120467700.01, OsR498G0917355600.01

Phosphomannomutase (1):
OsR498G0409505900.01

GDP-D-mannose pyrophosphorylase (3):
OsR498G0815508600.01, OsR498G0102328500.01, OsR498G0305644600.01

GDP-D-mannose-epimerase (2):
OsR498G1018728100.01, OsR498G1120431000.01

Phosphorylase (2):
OsR498G0102527100.01 OsR498G1221061600.01

Phosphatase (1):
OsR498G0306468300.01

Dehydrogenase (1):
OsR498G1221615000.01

Dehydrogenase (2):
OsR498G1119403800.01, OsR498G1220911800.01

MapMan bin: Redox homeostasis > ascorbate-based redox regulation > ascorbate metabolism > L-galactose biosynthesis pathway
Identifier: 10.5.6.1
Parent bin: Redox homeostasis > ascorbate-based redox regulation > ascorbate metabolism
Child terms with annotated genes: Redox homeostasis > ascorbate-based redox regulation > ascorbate metabolism > L-galactose biosynthesis pathway > phosphomannose isomerase (PMI) (3); Redox homeostasis > ascorbate-based redox regulation > ascorbate metabolism > L-galactose biosynthesis pathway > phosphomannomutase (PMM) (1); Redox homeostasis > ascorbate-based redox regulation > ascorbate metabolism > L-galactose biosynthesis pathway > GDP-D-mannose pyrophosphorylase (VTC1) (3); Redox homeostasis > ascorbate-based redox regulation > ascorbate metabolism > L-galactose biosynthesis pathway > GDP-D-mannose-epimerase (GME) (2); Redox homeostasis > ascorbate-based redox regulation > ascorbate metabolism > L-galactose biosynthesis pathway > GDP-L-galactose phosphorylase (VTC2/5) (2); Redox homeostasis > ascorbate-based redox regulation > ascorbate metabolism > L-galactose biosynthesis pathway > L-galactose-1-phosphate phosphatase (VTC4) (1); Redox homeostasis > ascorbate-based redox regulation > ascorbate metabolism > L-galactose biosynthesis pathway > L-galactose dehydrogenase (GalDH) (1); Redox homeostasis > ascorbate-based redox regulation > ascorbate metabolism > L-galactose biosynthesis pathway > L-galactono-1,4-lactone dehydrogenase (GLDH) (2)
